Organism: Limnochorda pilosa HC45, genome GCF_001544015.1 (Other_Bacillota); 1 of 17 orthologous groups of one pathway present.

- CTD-A, Type IX system secreted protein, contains C-terminal sorting domain type A (COG6083): LIP_RS05055 (WP_068135168.1, 473 aa), LIP_RS13350 (WP_068139361.1, 584 aa), LIP_RS13480 (WP_068139436.1, 610 aa), LIP_RS16650 (WP_068140923.1, 603 aa), LIP_RS19195 (WP_068135380.1, 3410 aa), LIP_RS19245 (WP_082725827.1, 113 aa)
Not found in this genome: PorK (COG6063), PorL (COG6064), PorM (COG6065), PorN (COG6066), PorP (COG6067), PorQ (COG6068), PorT (COG6069), PorU (COG6070), PorV (COG6071), PorW (COG6072), Plug (COG6074), PorX (COG6076), SprA (COG6073), SprB (COG6075), CTD-B (COG6085), CTD-C (COG6086)

Pathway or system: Type IX secretion/gliding motility system.
